One subsystem of Gut microbiome atlas model msp_0304, a genome-scale metabolic model of unclassified Bacteroidales [Alistipes] sp. CAG:514 (metagenomic species pangenome msp_0304): 18 reactions.
The model file names no subsystems; reactions are grouped by the subsystem or pathway that their identifiers have in BiGG, VMH, KEGG or MetaCyc, so a group may be only a fragment of its pathway.

1. L-Tyrosine:tRNA(Tyr) ligase (AMP-forming), EC 6.1.1.1
   ATP + H+ + L-Tyrosine + tRNA(Tyr) -> PPi + AMP + L-Tyrosyl-tRNA(Tyr)  (cytosol)

2. L-Alanine:tRNA(Ala) ligase (AMP-forming), EC 6.1.1.7
   ATP + L-Alanine + H+ + tRNA(Ala) -> PPi + AMP + L-Alanyl-tRNA  (cytosol)

3. L-Arginine:tRNA(Arg) ligase (AMP-forming), EC 6.1.1.19
   ATP + L-Arginine + H+ + tRNA(Arg) -> PPi + AMP + L-Arginyl-tRNA  (cytosol)

4. L-Asparagine:tRNA(Asn) ligase (AMP-forming), EC 6.1.1.22
   ATP + H+ + L-Asparagine + tRNA(Asn) -> PPi + AMP + Asn-tRNA(Asn)  (cytosol)

5. L-Cysteine:tRNA(Cys) ligase (AMP-forming), EC 6.1.1.16
   ATP + H+ + L-Cysteine + tRNA(Cys) -> PPi + AMP + L-Cysteinyl-tRNA(Cys)  (cytosol)

6. L-Glutamine:tRNA(Gln) ligase (AMP-forming), EC 6.1.1.18
   ATP + L-Glutamine + H+ + tRNA(Gln) -> PPi + AMP + Gln-tRNA(Gln)  (cytosol)

7. Glycine:tRNA(Gly) ligase (AMP-forming), EC 6.1.1.14
   ATP + Glycine + H+ + tRNA(Gly) -> PPi + AMP + Glycyl-tRNA(Gly)  (cytosol)

8. L-Histidine:tRNA(His) ligase (AMP-forming), EC 6.1.1.21
   ATP + H+ + L-Histidine + tRNA(His) -> PPi + AMP + L-Histidyl-tRNA(His)  (cytosol)

9. L-Isoleucine:tRNA(Ile) ligase (AMP-forming), EC 6.1.1.5
   ATP + H+ + L-Isoleucine + tRNA(Ile) -> PPi + AMP + L-Isoleucyl-tRNA(Ile)  (cytosol)

10. L-Leucine:tRNA(Leu) ligase (AMP-forming), EC 6.1.1.4
   ATP + H+ + L-Leucine + tRNA(Leu) -> PPi + AMP + L-Leucyl-tRNA  (cytosol)

11. L-Methionine:tRNAMet ligase (AMP-forming), EC 6.1.1.10
   ATP + L-Methionine + H+ + tRNA(Met) -> PPi + AMP + L-Methionyl-tRNA  (cytosol)

12. L-Phenylalanine:tRNA(Ala) ligase (AMP-forming), EC 6.1.1.20
   ATP + L-Phenylalanine + H+ + tRNA(Phe) -> PPi + AMP + L-Phenylalanyl-tRNA(Phe)  (cytosol)

13. L-Proline:tRNA(Pro) ligase (AMP-forming), EC 6.1.1.15
   ATP + H+ + L-Proline + tRNA(Pro) -> PPi + AMP + L-Prolyl-tRNA(Pro)  (cytosol)

14. L-Serine:tRNA(Ser) ligase (AMP-forming), EC 6.1.1.11
   ATP + L-Serine + tRNA(Ser) -> PPi + AMP + L-Seryl-tRNA(Ser)  (cytosol)

15. L-Threonine:tRNA(Thr) ligase (AMP-forming), EC 6.1.1.3
   ATP + L-Threonine + tRNA(Thr) -> PPi + AMP + L-Threonyl-tRNA(Thr)  (cytosol)

16. L-Tryptophan -tRNA(Trp) ligase (AMP-forming), EC 6.1.1.2
   ATP + L-Tryptophan + H+ + tRNA(Trp) -> PPi + AMP + L-Tryptophanyl-tRNA(Trp)  (cytosol)

17. L-Valine:tRNAVal ligase (AMP-forming), EC 6.1.1.9
   ATP + H+ + L-Valine + tRNA(Val) -> PPi + AMP + L-Valyl-tRNA(Val)  (cytosol)

18. L-Aspartate:tRNA(Asp) ligase (AMP-forming), EC 6.1.1.12, 6.1.1.23
   ATP + L-Aspartate + H+ + tRNA(Asp) -> PPi + AMP + L-Aspartyl-tRNA(Asp)  (cytosol)

Subsystem: Aminoacyl-tRNA biosynthesis